DNA replication in Leishmania infantum

Class: Genetic information processing. Proteins placed by automatic annotation (unreviewed entries).

Member: ribonucleoside-diphosphate reductase (EC 1.17.4.1). Genes: LINJ_28_0980 (A4I3G6)
  a 2'-deoxyribonucleoside 5'-diphosphate + [thioredoxin]-disulfide + H2O = a ribonucleoside 5'-diphosphate + [thioredoxin]-dithiol [RHEA:23252]
